Apoptosis - fly - Eulemur rufifrons (Bennett's brown lemur)
KEGG pathway eruf04214
Organism: Eulemur rufifrons (Bennett's brown lemur) (Eukaryotes > Animals > Mammals > Primates)
Derived from the reference map by orthology, which does not show that the pathway is active here.
Only part of this genome's gene assignments is listed here.
Class: Cellular Processes > Cell growth and death

## Interactions and regulation (reference wiring, genes placed by orthology)
- ELF4/ELF1/ELF2 induces expression of CASP7.
- PRDX4/PRDX2 inhibits XIAP.
- XIAP inhibits CASP7 and TRAF4.
- CASP7 inhibits BTF3L4/BTF3/138386621 [EGD1], EIF5 and PARP1.
- TRAF4 activates MAP3K5.
- MAP3K5 indirectly activates MAPK8/MAPK9/MAPK10.
- MAPK8/MAPK9/MAPK10 activates JUN by phosphorylation.
- JUN induces expression of DUSP10.
- DUSP10 inhibits MAPK8/MAPK9/MAPK10.
- EIF2AK3 activates ATF4/138376966 [ATF4].
- ATF4/138376966 [ATF4] inhibits and represses expression of XIAP.
- HTRA2 inhibits XIAP.
- CASP8 activates CASP7.
- EGFR activates KRAS.
- KRAS activates BRAF.
- BRAF activates MAPK3/MAPK1.
- The complex of SAV1 + LATS2/LATS1 inhibits and represses expression of XIAP.
- ATM activates TP63.
- ATR activates TP63.
- TRAF6 activates the complex of TAB2 + MAP3K7.
- MAP3K7 activates MAP2K7 by phosphorylation.
- MAP2K7 activates MAPK8/MAPK9/MAPK10 by phosphorylation.

## Genes
- 138386621: nascent polypeptide-associated complex subunit beta [K01527]
- BTF3L4 (138389523): nascent polypeptide-associated complex subunit beta [K01527]
- BTF3 (138397934): nascent polypeptide-associated complex subunit beta [K01527]
- APAF1 (138397488): apoptotic protease-activating factor [K02084]
- TRAF6 (138384344): TNF receptor-associated factor 6 [K03175; EC 2.3.2.27]
- EIF5 (138396633): translation initiation factor 5 [K03262]
- PRDX4 (138377987): peroxiredoxin 2/4 [K03386; EC 1.11.1.24]
- PRDX2 (138400239): peroxiredoxin 2/4 [K03386; EC 1.11.1.24]
- EGFR (138377172): epidermal growth factor receptor [K04361; EC 2.7.10.1]
- BRAF (138377615): B-Raf proto-oncogene serine/threonine-protein kinase [K04365; EC 2.7.11.1]
- MAPK3 (138394041): mitogen-activated protein kinase 1/3 [K04371; EC 2.7.11.24]
- MAPK1 (138401920): mitogen-activated protein kinase 1/3 [K04371; EC 2.7.11.24]
- 138376966: cyclic AMP-dependent transcription factor ATF-4 [K04374]
- ATF4 (138396412): cyclic AMP-dependent transcription factor ATF-4 [K04374]
- CASP7 (138375974): caspase 7 [K04397; EC 3.4.22.60]
- CASP8 (138393775): caspase 8 [K04398; EC 3.4.22.61]
- TAB2 (138396063): TAK1-binding protein 2 [K04404]
- MAP3K5 (138395142): mitogen-activated protein kinase kinase kinase 5 [K04426; EC 2.7.11.25]
- MAP3K7 (138395898): mitogen-activated protein kinase kinase kinase 7 [K04427; EC 2.7.11.25]
- MAP2K7 (138390344): mitogen-activated protein kinase kinase 7 [K04431; EC 2.7.12.2]
- MAPK8 (138375976): mitogen-activated protein kinase 8/9/10 (c-Jun N-terminal kinase) [K04440; EC 2.7.11.24]
- MAPK9 (138383512): mitogen-activated protein kinase 8/9/10 (c-Jun N-terminal kinase) [K04440; EC 2.7.11.24]
- MAPK10 (138393970): mitogen-activated protein kinase 8/9/10 (c-Jun N-terminal kinase) [K04440; EC 2.7.11.24]
- JUN (138389557): transcription factor AP-1 [K04448]
- XIAP (138378043): E3 ubiquitin-protein ligase XIAP [K04725; EC 2.3.2.27]
- AIFM1 (138379096): apoptosis-inducing factor 1 [K04727; EC 1.-.-.-]
- ATM (138383847): serine-protein kinase ATM [K04728; EC 2.7.11.1]
- MFN2 (138390456): mitofusin 2 [K06030; EC 3.6.5.-]
- ATR (138386620): serine/threonine-protein kinase ATR [K06640; EC 2.7.11.1]
- KRAS (138397627): GTPase KRas [K07827]
- 138389751: mitochondrial Rho GTPase 1 [K07870; EC 3.6.5.-]
- RHOT1 (138392026): mitochondrial Rho GTPase 1 [K07870; EC 3.6.5.-]
- HTRA2 (138400241): HtrA serine peptidase 2 [K08669; EC 3.4.21.108]
- LATS2 (138382815): serine/threonine-protein kinase LATS1/2 [K08791; EC 2.7.11.1]
- LATS1 (138396062): serine/threonine-protein kinase LATS1/2 [K08791; EC 2.7.11.1]
- EIF2AK3 (138399541): eukaryotic translation initiation factor 2-alpha kinase 3 [K08860; EC 2.7.11.1]
- ELF4 (138378204): E74-like factor 1/2/4 [K09428]
- ELF1 (138382964): E74-like factor 1/2/4 [K09428]
- ELF2 (138399099): E74-like factor 1/2/4 [K09428]
- TRAF4 (138391323): TNF receptor-associated factor 4 [K09848]
- TP63 (138386406): tumor protein p63 [K10149]
- BIRC6 (138400105): baculoviral IAP repeat-containing protein 6 (apollon) [K10586; EC 2.3.2.23]
- SAV1 (138379662): scaffold protein salvador [K16686]
- DNM1L (138396335): dynamin 1-like protein [K17065; EC 3.6.5.5]
- DUSP10 (138393430): dual specificity protein phosphatase 10 [K20216; EC 3.1.3.16, 3.1.3.48]
- PARP1 (138393385): poly [ADP-ribose] polymerase 1 [K24070; EC 2.4.2.30]
